MapMan bin: Lipid metabolism > glycerolipid biosynthesis > phosphatidate > plastidial phosphatidate biosynthesis > glycerol-3-phosphate acyltransferase (ATS1)
Species: Panicum hallii
Database: MapMan bin assignment (PLAZA 5.0)
Identifier: 5.2.1.1.2
Parent bin: Lipid metabolism > glycerolipid biosynthesis > phosphatidate > plastidial phosphatidate biosynthesis

Genes assigned to this bin (1):
- Pahal.9G368100
